# Amino sugar and nucleotide sugar metabolism - Jeongeupia sp. HS-3
KEGG pathway jes00520
Organism: Jeongeupia sp. HS-3 (Prokaryotes > Bacteria > Betaproteobacteria > Jeongeupia)
Genes are placed on KEGG's reference pathway by orthology. The organism may not use every step.
Class: Metabolism > Glycan biosynthesis and metabolism

UDP-MurNAc biosynthesis, Fru-6P => UDP-MurNAc (module M00995, complete in this genome):
1) D-Fructose 6-phosphate => D-Glucosamine 6-phosphate. L-Glutamine + D-Fructose 6-phosphate <=> L-Glutamate + D-Glucosamine 6-phosphate (R00768, EC 2.6.1.16). Catalysed by glutamine---fructose-6-phosphate transaminase (isomerizing): glmS_2 (JHS3_30430).
2) D-Glucosamine 6-phosphate <=> alpha-D-Glucosamine 1-phosphate. alpha-D-Glucosamine 1-phosphate <=> D-Glucosamine 6-phosphate (R02060, EC 5.4.2.10). Catalysed by phosphoglucosamine mutase: glmM (JHS3_02680).
3) alpha-D-Glucosamine 1-phosphate => N-Acetyl-alpha-D-glucosamine 1-phosphate. Acetyl-CoA + alpha-D-Glucosamine 1-phosphate <=> CoA + N-Acetyl-alpha-D-glucosamine 1-phosphate (R05332, EC 2.3.1.157). Catalysed by bifunctional UDP-N-acetylglucosamine pyrophosphorylase / glucosamine-1-phosphate N-acetyltransferase: glmU (JHS3_24920).
4) N-Acetyl-alpha-D-glucosamine 1-phosphate => UDP-N-acetyl-alpha-D-glucosamine. UTP + N-Acetyl-alpha-D-glucosamine 1-phosphate <=> Diphosphate + UDP-N-acetyl-alpha-D-glucosamine (R00416, EC 2.7.7.23). Catalysed by bifunctional UDP-N-acetylglucosamine pyrophosphorylase / glucosamine-1-phosphate N-acetyltransferase: glmU.
5) UDP-N-acetyl-alpha-D-glucosamine => UDP-N-acetyl-3-(1-carboxyvinyl)-D-glucosamine. Phosphoenolpyruvate + UDP-N-acetyl-alpha-D-glucosamine <=> UDP-N-acetyl-3-(1-carboxyvinyl)-D-glucosamine + Orthophosphate (R00660, EC 2.5.1.7). Catalysed by UDP-N-acetylglucosamine 1-carboxyvinyltransferase: murA (JHS3_29140).
6) UDP-N-acetyl-3-(1-carboxyvinyl)-D-glucosamine => UDP-N-acetylmuramate. UDP-N-acetylmuramate + NAD+ <=> UDP-N-acetyl-3-(1-carboxyvinyl)-D-glucosamine + NADH + H+ (R03191, EC 1.3.1.98). Catalysed by UDP-N-acetylmuramate dehydrogenase: murB (JHS3_21580). Alternatively: UDP-N-acetylmuramate + NADP+ <=> UDP-N-acetyl-3-(1-carboxyvinyl)-D-glucosamine + NADPH + H+ (R03192, EC 1.3.1.98). Catalysed by UDP-N-acetylmuramate dehydrogenase: murB.

UDP-MurNAc biosynthesis, anhMurNAc => UDP-MurNAc (module M00996, complete in this genome):
1) 1,6-Anhydro-N-acetyl-beta-muramate => N-Acetylmuramic acid 6-phosphate. ATP + 1,6-Anhydro-N-acetyl-beta-muramate + H2O <=> ADP + N-Acetylmuramic acid 6-phosphate (R12755, EC 2.7.1.170). Catalysed by anhydro-N-acetylmuramic acid kinase: anmK (JHS3_11560).
2) N-Acetylmuramic acid 6-phosphate => N-Acetylmuramate. N-Acetylmuramic acid 6-phosphate + H2O <=> N-Acetylmuramate + Orthophosphate (R11785, EC 3.1.3.105). Catalysed by N-acetyl-D-muramate 6-phosphate phosphatase: pgp (JHS3_05420).
3) N-Acetylmuramate => N-Acetylmuramic acid alpha-1-phosphate. N-Acetylmuramate + ATP <=> N-Acetylmuramic acid alpha-1-phosphate + ADP (R11024, EC 2.7.1.221). Catalysed by N-acetylmuramate 1-kinase: JHS3_21300.
4) N-Acetylmuramic acid alpha-1-phosphate => UDP-N-acetylmuramate. N-Acetylmuramic acid alpha-1-phosphate + UTP <=> UDP-N-acetylmuramate + Diphosphate (R11025, EC 2.7.7.99). Catalysed by N-acetyl-alpha-D-muramate 1-phosphate uridylyltransferase: JHS3_21290.

UDP-Glc biosynthesis, Glc => UDP-Glc (module M00549, complete in this genome):
1) alpha-D-Glucose => alpha-D-Glucose 6-phosphate. Polyphosphate + alpha-D-Glucose <=> Polyphosphate + alpha-D-Glucose 6-phosphate (R02189, EC 2.7.1.63). Catalysed by polyphosphate glucokinase: JHS3_25130.
2) alpha-D-Glucose 6-phosphate <=> D-Glucose 1-phosphate. D-Glucose 1-phosphate <=> alpha-D-Glucose 6-phosphate (R00959, EC 5.4.2.2). Catalysed by phosphoglucomutase: pgm (JHS3_01300), JHS3_04210.
3) D-Glucose 1-phosphate <=> UDP-glucose. UTP + D-Glucose 1-phosphate <=> Diphosphate + UDP-glucose (R00289, EC 2.7.7.9). Catalysed by UTP--glucose-1-phosphate uridylyltransferase: galU-1 (JHS3_10990).

UDP-GlcA/GalA biosynthesis, UDP-Glc => UDP-GlcA => UDP-GalA (module M00999, complete in this genome):
1) UDP-glucose => UDP-glucuronate. UDP-glucose + H2O + 2 NAD+ <=> UDP-glucuronate + 2 NADH + 2 H+ (R00286, EC 1.1.1.22). Catalysed by UDPglucose 6-dehydrogenase: rkpK (JHS3_10720).
2) UDP-glucuronate <=> UDP-D-galacturonate (R01385, EC 5.1.3.6). Catalysed by UDP-glucuronate 4-epimerase: uge (JHS3_26330).

Further reactions:
- UDP-glucose <=> UDP-alpha-D-galactose (R00291, EC 5.1.3.2). Catalysed by UDP-glucose 4-epimerase: JHS3_21150.
- D-Glucosamine 6-phosphate => D-Fructose 6-phosphate. D-Glucosamine 6-phosphate + H2O <=> D-Fructose 6-phosphate + Ammonia (R00765, EC 3.5.99.6). Catalysed by glucosamine-6-phosphate deaminase: nagB (JHS3_08200).
- UDP-N-acetyl-alpha-D-glucosamine <=> UDP-N-acetyl-D-mannosamine (R00420, EC 5.1.3.14). Catalysed by UDP-N-acetylglucosamine 2-epimerase (non-hydrolysing): wecB (JHS3_12990).
- Chitin => N-Acetyl-D-glucosamine. Chitin + H2O <=> N-Acetyl-D-glucosamine + Chitin (R01206, EC 3.2.1.14). Catalysed by chitinase: JHS3_10360, JHS3_17760, JHS3_20030, JHS3_21590, JHS3_30000.
- N-Acetyl-D-glucosamine => N-Acetyl-D-glucosamine 6-phosphate. Protein N(pi)-phospho-L-histidine + N-Acetyl-D-glucosamine <=> Protein histidine + N-Acetyl-D-glucosamine 6-phosphate (R05199, EC 2.7.1.193). Catalysed by N-acetylglucosamine PTS system EIICBA or EIICB component: nagE (JHS3_07900).
- N-Acetyl-D-glucosamine => N-Acetyl-alpha-D-glucosamine 1-phosphate. N-Acetyl-D-glucosamine + ATP <=> N-Acetyl-alpha-D-glucosamine 1-phosphate + ADP (R08968, EC 2.7.1.162, 2.7.1.-). Catalysed by N-acetylmuramate 1-kinase: JHS3_21300.
- D-Glucosamine => D-Glucosamine 6-phosphate. ATP + D-Glucosamine <=> ADP + D-Glucosamine 6-phosphate (R01961, EC 2.7.1.8). Catalysed by glucosamine kinase: JHS3_18130.
- Chitin => Chitobiose. Chitin + H2O <=> Chitobiose + Chitin (R02334, EC 3.2.1.14). Catalysed by chitinase: JHS3_10360, JHS3_17760, JHS3_20030, JHS3_21590, JHS3_30000.
- Chitobiose => N-Acetyl-D-glucosamine. Chitobiose + H2O <=> 2 N-Acetyl-D-glucosamine (R00022, EC 3.2.1.52). Catalysed by hexosaminidase: chb_1 (JHS3_16870), chb_2 (JHS3_17210), chb_3 (JHS3_29860).
- alpha-D-Glucose 6-phosphate <=> beta-D-Fructose 6-phosphate (R02740, EC 5.3.1.9). Catalysed by glucose-6-phosphate isomerase: pgi1 (JHS3_03800).
- alpha-D-Glucose 6-phosphate <=> D-Fructose 6-phosphate (R13199, EC 5.3.1.9). Catalysed by glucose-6-phosphate isomerase: pgi1.
- D-Glucose 1-phosphate => dTDP-glucose. dTTP + D-Glucose 1-phosphate <=> Diphosphate + dTDP-glucose (R02328, EC 2.7.7.24). Catalysed by glucose-1-phosphate thymidylyltransferase: rmlA (JHS3_22700).
- D-Mannose => D-Mannose 6-phosphate. Protein N(pi)-phospho-L-histidine + D-Mannose <=> Protein histidine + D-Mannose 6-phosphate (R02630, EC 2.7.1.191). Catalysed by mannose PTS system EIIA component: JHS3_23020.
- D-Fructose => D-Fructose 6-phosphate. ATP + D-Fructose <=> ADP + D-Fructose 6-phosphate (R00760, EC 2.7.1.4). Catalysed by fructokinase: JHS3_24890.
- D-Glucose => alpha-D-Glucose 6-phosphate. Protein N(pi)-phospho-L-histidine + D-Glucose <=> Protein histidine + alpha-D-Glucose 6-phosphate (R02738, EC 2.7.1.199). Catalysed by glucose PTS system EIICB or EIICBA component: JHS3_25680.
- N-Acetyl-D-galactosamine => N-Acetyl-D-galactosamine 6-phosphate. N-Acetyl-D-galactosamine + Protein N(pi)-phospho-L-histidine <=> N-Acetyl-D-galactosamine 6-phosphate + Protein histidine (R08366, EC 2.7.1.-). Catalysed by N-acetylgalactosamine PTS system EIIA component: JHS3_18420; N-acetylgalactosamine PTS system EIIB component: agaV (JHS3_18450); N-acetylgalactosamine PTS system EIIC component: JHS3_18440; N-acetylgalactosamine PTS system EIID component: JHS3_18430.
- N-Acetyl-D-galactosamine 6-phosphate => D-Galactosamine 6-phosphate. N-Acetyl-D-galactosamine 6-phosphate + H2O <=> D-Galactosamine 6-phosphate + Acetate (R05168, EC 3.5.1.-). Catalysed by N-acetylgalactosamine-6-phosphate deacetylase: nagA-1 (JHS3_18410).
- D-Galactosamine => D-Galactosamine 6-phosphate. D-Galactosamine + Protein N(pi)-phospho-L-histidine <=> D-Galactosamine 6-phosphate + Protein histidine (R08367, EC 2.7.1.-). Catalysed by N-acetylgalactosamine PTS system EIIA component: JHS3_18420; galactosamine PTS system EIIB component: agaB (JHS3_13380); galactosamine PTS system EIIC component: agaC (JHS3_13390); galactosamine PTS system EIID component: JHS3_13400.

Modules complete in this genome:
- UDP-Glc biosynthesis, Glc => UDP-Glc (M00549)
- UDP-GlcNAc biosynthesis, prokaryotes, Fru-6P => UDP-GlcNAc (M00909)
- UDP-MurNAc biosynthesis, Fru-6P => UDP-MurNAc (M00995)
- UDP-GlcA/GalA biosynthesis, UDP-Glc => UDP-GlcA => UDP-GalA (M00999)
- UDP-MurNAc biosynthesis, anhMurNAc => UDP-MurNAc (M00996)
